AMP biosynthesis via de novo pathway in Phaeocystidibacter marisrubri

Class: Purine metabolism. Proteins placed by automatic annotation (unreviewed entries).

Sub-pathway: AMP from IMP
Step 1 of 2: adenylosuccinate synthase (EC 6.3.4.4). Genes: purA (F8C82_04625, A0A6L3ZJ72)
  IMP + L-aspartate + GTP = N(6)-(1,2-dicarboxyethyl)-AMP + GDP + phosphate + 2 H(+) [RHEA:15753]
Step 2 of 2: adenylosuccinate lyase (EC 4.3.2.2). Genes: purB (F8C82_02135, A0A6L3ZGR7)
  N(6)-(1,2-dicarboxyethyl)-AMP = fumarate + AMP [RHEA:16853]
  (2S)-2-[5-amino-1-(5-phospho-beta-D-ribosyl)imidazole-4-carboxamido]succinate = 5-amino-1-(5-phospho-beta-D-ribosyl)imidazole-4-carboxamide + fumarate [RHEA:23920]
